Fatty acid activation in Desulfovibrio hydrothermalis AM13 DSM 14728
Subsystem of EMBL GEMs Desulfovibrio hydrothermalis AM13 DSM 14728, a genome-scale metabolic model of Desulfovibrio hydrothermalis AM13 DSM 14728. It holds 3 reactions and 3 genes.
The model file names no subsystems; reactions are grouped by the subsystem or pathway that their identifiers have in BiGG, VMH, KEGG or MetaCyc, so a group may be only a fragment of its pathway.

- ATP + CoA + Hexadecanoate (n-C16:0) -> AMP + Palmitoyl-CoA (n-C16:0CoA) + Diphosphate in the cytosol. Fatty acid  CoA ligase  hexadecanoate (EC 6.2.1.3), encoded by WP_015335056.1 or WP_015335461.1 or WP_015335825.1.
- ATP + CoA + Hexadecenoate (n-C16:1) -> AMP + Hexadecenoyl-CoA (n-C16:1CoA) + Diphosphate in the cytosol. Fatty acid  CoA ligase  hexadecenoate, encoded by WP_015335056.1 or WP_015335461.1 or WP_015335825.1.
- ATP + CoA + Octadecenoate (n-C18:1) -> AMP + Octadecenoyl-CoA (n-C18:1CoA) + Diphosphate in the cytosol. Fatty acid  CoA ligase  octadecenoate, encoded by WP_015335056.1 or WP_015335461.1 or WP_015335825.1.

Genes: WP_015335056.1, WP_015335461.1, WP_015335825.1